Pathway: Galactose metabolism - Celeribacter ethanolicus
KEGG pathway ceh00052
Organism: Celeribacter ethanolicus (Prokaryotes > Bacteria > Alphaproteobacteria > Celeribacter)
Derived from the reference map by orthology, which does not show that the pathway is active here.
Class: Metabolism > Carbohydrate metabolism

UDP-Galf biosynthesis, UDP-Glc => UDP-Galf (module M01004, complete in this genome)
1. UDP-glucose <=> UDP-alpha-D-galactose (R00291, EC 5.1.3.2). Catalysed by UDP-glucose 4-epimerase: galE (CEW89_12635).
2. UDP-alpha-D-galactose <=> UDP-alpha-D-galactofuranose (R00505, EC 5.4.99.9). Catalysed by UDP-galactopyranose mutase: CEW89_13370.

Further reactions
* D-Galactose <=> alpha-D-Galactose (R10619, EC 5.1.3.3). Catalysed by aldose 1-epimerase: CEW89_10315.
* 2-Dehydro-3-deoxy-D-galactonate => 2-Dehydro-3-deoxy-6-phospho-D-galactonate. ATP + 2-Dehydro-3-deoxy-D-galactonate <=> ADP + 2-Dehydro-3-deoxy-6-phospho-D-galactonate (R03387, EC 2.7.1.58). Catalysed by 2-dehydro-3-deoxygalactonokinase: CEW89_10310.
* D-Tagatose 6-phosphate <=> D-Tagatose 1,6-bisphosphate. D-Tagatose 6-phosphate + ATP <=> D-Tagatose 1,6-bisphosphate + ADP (R03236, EC 2.7.1.11). Catalysed by 6-phosphofructokinase 2: CEW89_16590.
* D-Tagatose 6-phosphate <=> D-Tagatose 1,6-bisphosphate. CTP + D-Tagatose 6-phosphate <=> CDP + D-Tagatose 1,6-bisphosphate (R03237, EC 2.7.1.11). Catalysed by 6-phosphofructokinase 2: CEW89_16590.
* D-Tagatose 6-phosphate <=> D-Tagatose 1,6-bisphosphate. UTP + D-Tagatose 6-phosphate <=> UDP + D-Tagatose 1,6-bisphosphate (R03238, EC 2.7.1.11). Catalysed by 6-phosphofructokinase 2: CEW89_16590.
* D-Tagatose 6-phosphate <=> D-Tagatose 1,6-bisphosphate. ITP + D-Tagatose 6-phosphate <=> IDP + D-Tagatose 1,6-bisphosphate (R03239, EC 2.7.1.11). Catalysed by 6-phosphofructokinase 2: CEW89_16590.
* alpha-D-Glucose <=> alpha-D-Glucose 6-phosphate. ATP + alpha-D-Glucose <=> ADP + alpha-D-Glucose 6-phosphate (R01786, EC 2.7.1.2). Catalysed by glucokinase: CEW89_05380.
* Sucrose => D-Glucose + D-Fructose. Sucrose + H2O <=> D-Fructose + D-Glucose (R00801, EC 3.2.1.20). Catalysed by alpha-glucosidase: CEW89_05350.
* D-Glucose 1-phosphate <=> UDP-glucose. UTP + D-Glucose 1-phosphate <=> Diphosphate + UDP-glucose (R00289, EC 2.7.7.9). Catalysed by UTP--glucose-1-phosphate uridylyltransferase: CEW89_12640.
* D-Glucose 1-phosphate <=> alpha-D-Glucose 6-phosphate (R00959, EC 5.4.2.2). Catalysed by phosphoglucomutase: CEW89_00640.

Modules complete in this genome
* UDP-Galf biosynthesis, UDP-Glc => UDP-Galf (M01004)
